MapMan bin: Protein biosynthesis > mRNA quality control > Exon Junction complex (EJC) > peripheral components > component PININ
Species: Anthoceros agrestis
Database: MapMan bin assignment (PLAZA 5.0)
Identifier: 17.3.1.2.5
Parent bin: Protein biosynthesis > mRNA quality control > Exon Junction complex (EJC) > peripheral components

Genes assigned to this bin (1):
- AagrBONN_evm.TU.Sc2ySwM_344.3376
